One subsystem of AGORA2 Rhizobium leguminosarum Vaf 108, a genome-scale metabolic model of Rhizobium leguminosarum Vaf 108, version 2.01: 8 reactions and 7 genes.

reaction | equation | compartment | EC | gene rule | PMID
Ferrochelatase, Cytosol | Fe2+ + Protoporphyrin -> 2 H+ + Protoheme | cytosol | - | BMW22_RS25260 | -
Heme O synthase | Farnesyl diphosphate + H2O + Protoheme -> Heme O + Diphosphate | cytosol | 2.5.1.- | BMW22_RS16565 | -
Porphobilinogen Synthase | 2 5-Amino-4-oxopentanoate -> 2 H2O + H+ + Porphobilinogen | cytosol | 4.2.1.24 | BMW22_RS12440 | -
Hydroxymethylbilane Synthase | H2O + 4 Porphobilinogen -> Hydroxymethylbilane + 4 Ammonium | cytosol | 2.5.1.61, 4.3.1.8 | BMW22_RS23310 | -
Uroporphyrinogen-Iii Synthase | Hydroxymethylbilane -> H2O + Uroporphyrinogen III | cytosol | 4.2.1.75 | BMW22_RS23305 | -
Uroporphyrinogen Decarboxylase (Uroporphyrinogen Iii) | 4 H+ + Uroporphyrinogen III -> 4 CO2 + Coproporphyrinogen III | cytosol | 4.1.1.37 | BMW22_RS22055 | -
Coproporphyrinogen Oxidase (O2 Required) | Coproporphyrinogen III + 2 H+ + O2 -> 2 CO2 + 2 H2O + Protoporphyrinogen IX | cytosol | 1.3.3.3 | BMW22_RS03070 | -
uroporphyrinogen decarboxylase (uroporphyrinogen I) | UroporphyrinogenI + 4 H+ -> 4 CO2 + Coproporphyrinogen I | cytosol | 4.1.1.37 | BMW22_RS22055 | -

Genes: BMW22_RS03070, BMW22_RS25260, BMW22_RS16565, BMW22_RS23310, BMW22_RS12440, BMW22_RS23305, BMW22_RS22055

Subsystem: Heme synthesis